Methionine biosynthesis in Acetobacterium woodii DSM 1030

Genome GCF_000247605.1 (Clostridia); 6 of 10 orthologous groups present.

- ThrA, Homoserine dehydrogenase (COG0460; EC 1.1.1.3): AWO_RS01460 (WP_014354693.1, 417 aa)
  (1) L-homoserine + NAD(+) = L-aspartate 4-semialdehyde + NADH + H(+). (2) L-homoserine + NADP(+) = L-aspartate 4-semialdehyde + NADPH + H(+)
- MetA, Homoserine O-succinyltransferase (COG1897; EC 2.3.1.46): AWO_RS03045 (WP_014355000.1, 306 aa)
  L-homoserine + succinyl-CoA = O-succinyl-L-homoserine + CoA
- MET17, O-acetylhomoserine sulfhydrylase (COG2873; EC 2.5.1.49): AWO_RS03050 (WP_014355001.1, 427 aa)
  O-acetyl-L-homoserine + methanethiol = L-methionine + acetate + H(+)
- MetH1, Methionine synthase I (cobalamin-dependent), methyltransferase domain (COG0646; EC 2.1.1.13): AWO_RS14395 (WP_014357150.1, 793 aa)
  (6S)-5-methyl-5,6,7,8-tetrahydrofolate + L-homocysteine = (6S)-5,6,7,8-tetrahydrofolate + L-methionine
- MetH2, Methionine synthase I, cobalamin-binding domain (COG1410; EC 2.1.1.13): AWO_RS02640 (WP_041668148.1, 265 aa), AWO_RS04670 (WP_014355315.1, 267 aa), AWO_RS05445 (WP_014355462.1, 261 aa), AWO_RS08065 (WP_014355951.1, 268 aa), AWO_RS09400 (WP_014356208.1, 267 aa), AWO_RS11705 (WP_041671357.1, 265 aa), AWO_RS11975 (WP_014356699.1, 267 aa), AWO_RS12215 (WP_014356748.1, 265 aa), AWO_RS14395 (WP_014357150.1, 793 aa)
  (6S)-5-methyl-5,6,7,8-tetrahydrofolate + L-homocysteine = (6S)-5,6,7,8-tetrahydrofolate + L-methionine
- MetK, S-adenosylmethionine synthetase (COG0192; EC 2.5.1.6): AWO_RS06630 (WP_014355674.1, 392 aa)
  L-methionine + ATP + H2O = S-adenosyl-L-methionine + phosphate + diphosphate
Not found in this genome: MetC (COG0626), MET2 (COG2021), MetE (COG0620), MetK2 (COG1812)
